Valine, leucine, and isoleucine metabolism in Anditalea andensis LY1
Subsystem of EMBL GEMs Anditalea andensis LY1, a genome-scale metabolic model of Anditalea andensis LY1. It holds 19 reactions and 14 genes.
The model file names no subsystems; reactions are grouped by the subsystem or pathway that their identifiers have in BiGG, VMH, KEGG or MetaCyc, so a group may be only a fragment of its pathway.

- H2O + (S)-3-Hydroxyisobutyryl-CoA -> CoA + H+ + 3-Hydroxy-2-methylpropanoate in the cytosol. 3-hydroxyisobutyryl-CoA hydrolase (EC 3.1.2.4), no gene assigned.
- H+ + 2 Pyruvate -> (S)-2-Acetolactate + CO2 in the cytosol. Acetolactate synthase (EC 2.2.1.6), encoded by WP_035071352.1 and WP_035071354.1.
- (R)-2,3-Dihydroxy-3-methylbutanoate + NADP+ <-> (S)-2-Acetolactate + H+ + NADPH in the cytosol. Ketol-acid reductoisomerase (2,3-dihydroxy-3-methylbutanoate) (EC 1.1.1.86), no gene assigned.
- O2 + 2 Isobutyryl-CoA -> 2 H2O + 2 2-Methylprop-2-enoyl-CoA in the cytosol. Acyl CoA dehydrogenase  isobutyryl CoA (EC 1.3.99.2), encoded by WP_035074421.1 or WP_035076226.1.
- (R)-2,3-Dihydroxy-3-methylbutanoate -> 3-Methyl-2-oxobutanoate + H2O in the cytosol. Dihydroxy-acid dehydratase (2,3-dihydroxy-3-methylbutanoate) (EC 4.2.1.9), encoded by WP_035071356.1.
- 3-Methyl-2-oxobutanoate + Acetyl-CoA + H2O -> 3-Carboxy-3-hydroxy-4-methylpentanoate + CoA + H+ in the cytosol. 2-isopropylmalate synthase (EC 2.3.3.13), encoded by WP_035071339.1 or WP_035071348.1.
- 2-Isopropylmaleate + H2O <-> 3-Carboxy-3-hydroxy-4-methylpentanoate in the cytosol. 2-isopropylmalate hydratase (EC 4.2.1.33), encoded by WP_035071346.1 or (WP_035071341.1 and WP_035071346.1).
- H2O + NAD+ + L-Valine <-> 3-Methyl-2-oxobutanoate + H+ + NADH + Ammonium in the cytosol. Valine dehydrogenase (EC 1.4.1.23, 1.4.1.9), encoded by WP_035075832.1.
- 2-Oxoglutarate + L-Valine <-> 3-Methyl-2-oxobutanoate + L-Glutamate in the cytosol. Valine transaminase (EC 2.6.1.6), encoded by WP_035070980.1 or WP_035072388.1.
- 2-Oxoglutarate + L-Isoleucine <-> (S)-3-Methyl-2-oxopentanoate + L-Glutamate in the cytosol. Isoleucine transaminase (EC 2.6.1.42), encoded by WP_035070980.1 or WP_035072388.1.
- 2-Oxoglutarate + L-Leucine <-> 4-Methyl-2-oxopentanoate + L-Glutamate in the cytosol. Leucine transaminase (EC 2.6.1.67), encoded by WP_035070980.1 or WP_035072388.1.
- H2O + L-Leucine + NAD+ <-> 4-Methyl-2-oxopentanoate + H+ + NADH + Ammonium in the cytosol. L leucine dehydrogenase (EC 1.4.1.9), encoded by WP_035075832.1.
- 3-Carboxy-2-hydroxy-4-methylpentanoate + NAD+ -> 3-Carboxy-4-methyl-2-oxopentanoate + H+ + NADH in the cytosol. 3-isopropylmalate dehydrogenase (EC 1.1.1.85), encoded by WP_035071337.1.
- 3-Carboxy-4-methyl-2-oxopentanoate + H+ -> 4-Methyl-2-oxopentanoate + CO2 in the cytosol. 2-Oxo-4-methyl-3-carboxypentanoate decarboxylation (EC 1.1.1.85), encoded by WP_035071337.1 (can also be spontaneous).
- 3-Carboxy-2-hydroxy-4-methylpentanoate <-> 2-Isopropylmaleate + H2O in the cytosol. 3-isopropylmalate dehydratase (EC 4.2.1.33), encoded by WP_035071346.1 or (WP_035071341.1 and WP_035071346.1).
- L-Threonine -> 2-Oxobutanoate + Ammonium in the cytosol. L-threonine deaminase (EC 4.3.1.19), encoded by WP_035074950.1.
- 2-Oxobutanoate + H+ + Pyruvate -> (S)-2-Aceto-2-hydroxybutanoate + CO2 in the cytosol. 2-aceto-2-hydroxybutanoate synthase (EC 2.2.1.6), encoded by WP_035071352.1 and WP_035071354.1.
- (S)-2-Aceto-2-hydroxybutanoate + H+ + NADPH <-> (R)-2,3-Dihydroxy-3-methylpentanoate + NADP+ in the cytosol. Ketol-acid reductoisomerase (2-Acetolactate) (EC 1.1.1.86), no gene assigned.
- (R)-2,3-Dihydroxy-3-methylpentanoate -> (S)-3-Methyl-2-oxopentanoate + H2O in the cytosol. Dihydroxy-acid dehydratase (2,3-dihydroxy-3-methylpentanoate) (EC 4.2.1.9), encoded by WP_035071356.1.

Genes: WP_035071352.1, WP_035071354.1, WP_035074421.1, WP_035076226.1, WP_035071356.1, WP_035070980.1, WP_035072388.1, WP_035071337.1, WP_035071346.1, WP_035071341.1, WP_035071339.1, WP_035071348.1, WP_035075832.1, WP_035074950.1